Organism: Brachypteracias leptosomus. Proteins placed by automatic annotation (unreviewed entries).

Member: aldose 1-epimerase (EC 5.1.3.3). Genes: Galm (BRALEP_R07264, A0A7L2W4Y5)
  alpha-D-glucose = beta-D-glucose [RHEA:10264]
  alpha-D-galactose = beta-D-galactose [RHEA:28675]
Member: hexokinase (EC 2.7.1.1); glucokinase (EC 2.7.1.2). Genes: Hk1_1 (BRALEP_R00435, A0A7L2VZB8)
  D-glucose + ATP = D-glucose 6-phosphate + ADP + H(+) [RHEA:17825]
  a D-hexose + ATP = a D-hexose 6-phosphate + ADP + H(+) [RHEA:22740]
Member: hexokinase (EC 2.7.1.1); glucokinase (EC 2.7.1.2). Genes: Hk2 (BRALEP_R13356, A0A7L2VL09), Hk1_0 (BRALEP_R00433, A0A7L2VYC0)
  D-glucose + ATP = D-glucose 6-phosphate + ADP + H(+) [RHEA:17825]
  a D-hexose + ATP = a D-hexose 6-phosphate + ADP + H(+) [RHEA:22740]
  D-fructose + ATP = D-fructose 6-phosphate + ADP + H(+) [RHEA:16125]
Member: hexokinase (EC 2.7.1.1); glucokinase (EC 2.7.1.2). Genes: Hk3 (BRALEP_R01623, A0A7L2VPZ1), Gck (BRALEP_R05667, A0A7L2VSF8)
  D-glucose + ATP = D-glucose 6-phosphate + ADP + H(+) [RHEA:17825]
  a D-hexose + ATP = a D-hexose 6-phosphate + ADP + H(+) [RHEA:22740]
  D-fructose + ATP = D-fructose 6-phosphate + ADP + H(+) [RHEA:16125]
  D-mannose + ATP = D-mannose 6-phosphate + ADP + H(+) [RHEA:11028]

Pathway: hexose metabolism (carbohydrate metabolism) in Brachypteracias leptosomus.
